One subsystem of EMBL GEMs Helicobacter bizzozeronii CIII 1, a genome-scale metabolic model of Helicobacter bizzozeronii CIII 1: 13 reactions and 8 genes.
The model file names no subsystems; reactions are grouped by the subsystem or pathway that their identifiers have in BiGG, VMH, KEGG or MetaCyc, so a group may be only a fragment of its pathway.

- S-Adenosyl-L-methionine + H+ -> S-Adenosylmethioninamine + CO2 in the cytosol. Adenosylmethionine decarboxylase (EC 4.1.1.50), no gene assigned.
- S-Adenosylmethioninamine + Putrescine -> 5-Methylthioadenosine + H+ + Spermidine in the cytosol. Spermidine synthase (EC 2.5.1.16), encoded by WP_013890253.1.
- 5-Methylthioadenosine + H2O -> 5-Methylthio-D-ribose + Adenine in the cytosol. Methylthioadenosine nucleosidase (EC 3.2.2.9), encoded by WP_013889834.1.
- H2O + L-Prolinylglycine -> Glycine + L-Proline in the cytosol. Aminopeptidase (pro-gly), encoded by C5684_RS04075.
- Flavin adenine dinucleotide oxidized + L-Proline -> 1-Pyrroline-5-carboxylate + Flavin adenine dinucleotide reduced + H+ in the cytosol. Proline dehydrogenase (EC 1.5.99.8), encoded by WP_013890895.1.
- 1-Pyrroline-5-carboxylate + 2 H2O + Nicotinamide adenine dinucleotide -> L-Glutamate + H+ + Nicotinamide adenine dinucleotide - reduced in the cytosol. 1-pyrroline-5-carboxylate dehydrogenase (EC 1.5.1.12), encoded by WP_013890895.1.
- 1-Pyrroline-5-carboxylate + 2 H+ + Nicotinamide adenine dinucleotide phosphate - reduced -> Nicotinamide adenine dinucleotide phosphate + L-Proline in the cytosol. Pyrroline-5-carboxylate reductase (EC 1.5.1.2), encoded by WP_013889762.1.
- L-Arginine + H+ -> Agmatine + CO2 in the cytosol. Arginine decarboxylase (EC 4.1.1.19), no gene assigned.
- 2 ATP + L-Glutamine + H2O + Bicarbonate -> 2 ADP + Carbamoyl phosphate + L-Glutamate + 2 H+ + Phosphate in the cytosol. Carbamoyl-phosphate synthase (glutamine-hydrolysing) (EC 6.3.5.5), encoded by WP_013889521.1 and WP_013889688.1.
- 2-Oxoglutarate + Ornithine -> L-Glutamate + L-Glutamate 5-semialdehyde in the cytosol. Ornithine transaminase (EC 2.6.1.13), no gene assigned.
- L-Glutamate 5-semialdehyde -> 1-Pyrroline-5-carboxylate + H+ + H2O in the cytosol. L-glutamate 5-semialdehyde dehydratase (spontaneous), spontaneous (no gene).
- H2O + Nicotinamide adenine dinucleotide + Succinic semialdehyde -> 2 H+ + Nicotinamide adenine dinucleotide - reduced + Succinate in the cytosol. Succinate-semialdehyde dehydrogenase (NAD) (EC 1.2.1.24), encoded by WP_013890638.1.
- H2O + Nicotinamide adenine dinucleotide phosphate + Succinic semialdehyde -> 2 H+ + Nicotinamide adenine dinucleotide phosphate - reduced + Succinate in the cytosol. Succinate-semialdehyde dehydrogenase (NADP) (EC 1.2.1.79), encoded by WP_013890638.1.

Subsystem: Arginine and proline metabolism